CTP biosynthesis via de novo pathway in Rhizocola hellebori

Class: Pyrimidine metabolism. Proteins placed by automatic annotation (unreviewed entries).

Sub-pathway: UDP from UMP (UMPK route)
Step 1 of 1: UMP kinase (EC 2.7.4.22). Genes: pyrH (Rhe02_40990, A0A8J3Q9X1)
  UMP + ATP = UDP + ADP [RHEA:24400]

Sub-pathway: CTP from UDP
Step 2 of 2: CTP synthase (glutamine hydrolyzing) (EC 6.3.4.2). Genes: Rhe02_04980 (A0A8J3Q2G7), pyrG (Rhe02_96740, A0A8J3VMF3)
  UTP + L-glutamine + ATP + H2O = CTP + L-glutamate + ADP + phosphate + 2 H(+) [RHEA:26426]
